Organism: Vibrio tapetis subsp. tapetis. Proteins placed by automatic annotation (unreviewed entries).

Member: ribonucleoside-diphosphate reductase (EC 1.17.4.1). Genes: nrdA (VTAP4600_A0409, A0A2N8Z8Y6), rnr (VTAP4600_A1840, A0A2N8ZD35)
  a 2'-deoxyribonucleoside 5'-diphosphate + [thioredoxin]-disulfide + H2O = a ribonucleoside 5'-diphosphate + [thioredoxin]-dithiol [RHEA:23252]
Other members. Genes: nrdB (VTAP4600_A0408, A0A2N8Z922), Rrm2b (VTAP4600_A1839, A0A2N8ZD38)

Pathway: DNA replication (genetic information processing) in Vibrio tapetis subsp. tapetis.
